A KEGG organism pathway
Organism: Conchiformibius steedae (Prokaryotes > Bacteria > Betaproteobacteria > Conchiformibius)
Projected from a reference pathway through KEGG orthologs, so not all of it need apply to this organism.
Only part of this genome's gene assignments is listed here.

[Genes]
ppk1 (H3L98_09115): polyphosphate kinase 1 [K00937; EC 2.7.4.1]
pnp (H3L98_09580): polyribonucleotide nucleotidyltransferase [K00962; EC 2.7.7.8]
pcnB (H3L98_04005): polynucleotide adenylyltransferase PcnB [K00970; EC 2.7.7.19]
eno (H3L98_08585): phosphopyruvate hydratase [K01689; EC 4.2.1.11]
rho (H3L98_04230): transcription termination factor Rho [K03628]
recQ (H3L98_02940): DNA helicase RecQ [K03654; EC 5.6.2.4]
H3L98_05930: UvrD-helicase domain-containing protein [K03654; EC 5.6.2.4]
hfq (H3L98_05650): RNA chaperone Hfq [K03666]
dnaK (H3L98_09980): molecular chaperone DnaK [K04043]
groL (H3L98_09230): chaperonin GroEL [K04077; EC 5.6.1.7]
H3L98_05685: Rne/Rng family ribonuclease [K08300; EC 3.1.26.12]
H3L98_07565: RNA pyrophosphohydrolase [K08311; EC 3.6.1.-]
H3L98_02360: DEAD/DEAH box helicase [K11927; EC 5.6.2.7]
rnr (H3L98_08570): ribonuclease R [K12573; EC 3.1.13.1]
ppk2 (H3L98_04010): polyphosphate kinase 2 [K22468; EC 2.7.4.34]

This pathway is RNA degradation - Conchiformibius steedae.
KEGG pathway cste03018
Class: Genetic Information Processing > Folding, sorting and degradation
